Ubiquinone biosynthesis in Dissoconium aciculare CBS 342.82

Class: Cofactor biosynthesis. Proteins placed by automatic annotation (unreviewed entries).

Member: 2-methoxy-6-polyprenyl-1,4-benzoquinol methylase (EC 2.1.1.201). Genes: COQ5 (K489DRAFT_379281, A0A6J3M8Y4)
  a 2-methoxy-6-(all-trans-polyprenyl)benzene-1,4-diol + S-adenosyl-L-methionine = a 5-methoxy-2-methyl-3-(all-trans-polyprenyl)benzene-1,4-diol + S-adenosyl-L-homocysteine + H(+) [RHEA:28286]
Member: 3-demethylubiquinol 3-O-methyltransferase (EC 2.1.1.64); polyprenyldihydroxybenzoate methyltransferase (EC 2.1.1.114). Genes: COQ3 (K489DRAFT_306079, A0A6J3MB63)
  a 3-demethylubiquinol + S-adenosyl-L-methionine = a ubiquinol + S-adenosyl-L-homocysteine + H(+) [RHEA:44380]
  a 3-demethylubiquinone + S-adenosyl-L-methionine = a ubiquinone + S-adenosyl-L-homocysteine [RHEA:81215]
  a 3,4-dihydroxy-5-(all-trans-polyprenyl)benzoate + S-adenosyl-L-methionine = a 4-hydroxy-3-methoxy-5-(all-trans-polyprenyl)benzoate + S-adenosyl-L-homocysteine + H(+) [RHEA:44452]
Member: 4-hydroxybenzoate polyprenyltransferase (EC 2.5.1.39). Genes: K489DRAFT_396027 (A0A6J3LWX7)
  an all-trans-polyprenyl diphosphate + 4-hydroxybenzoate = a 4-hydroxy-3-(all-trans-polyprenyl)benzoate + diphosphate [RHEA:44504]
Member: 3-demethoxyubiquinol 3-hydroxylase (EC 1.14.99.60). Genes: COQ7 (K489DRAFT_378497, A0A6J3M7T1)
  a 5-methoxy-2-methyl-3-(all-trans-polyprenyl)benzene-1,4-diol + AH2 + O2 = a 3-demethylubiquinol + A + H2O [RHEA:50908]
Member: 4-hydroxy-3-methoxy-5-polyprenylbenzoate decarboxylase (EC 4.1.1.130). Genes: COQ4 (K489DRAFT_379108, A0A6J3MCW1)
  a 4-hydroxy-3-methoxy-5-(all-trans-polyprenyl)benzoate + H(+) = a 2-methoxy-6-(all-trans-polyprenyl)phenol + CO2 [RHEA:81179]
Member: 4-hydroxy-3-polyprenylbenzoate 5-hydroxylase (EC 1.14.15.45); 2-methoxy-6-polyprenylphenol 4-hydroxylase (EC 1.14.15.46). Genes: COQ6 (K489DRAFT_325919, A0A6J3LV08)
  a 4-hydroxy-3-(all-trans-polyprenyl)benzoate + 2 reduced [2Fe-2S]-[ferredoxin] + O2 + 2 H(+) = a 3,4-dihydroxy-5-(all-trans-polyprenyl)benzoate + 2 oxidized [2Fe-2S]-[ferredoxin] + H2O [RHEA:81195]
  a 2-methoxy-6-(all-trans-polyprenyl)phenol + 2 reduced [2Fe-2S]-[ferredoxin] + O2 + 2 H(+) = a 2-methoxy-6-(all-trans-polyprenyl)benzene-1,4-diol + 2 oxidized [2Fe-2S]-[ferredoxin] + H2O [RHEA:81183]
Other members. Genes: K489DRAFT_369325 (A0A6J3M8T3)
